Organism: Mixta theicola. Proteins placed by automatic annotation (unreviewed entries).

Sub-pathway: adenosylcobalamin from cob(II)yrinate a,c-diamide
Step 2 of 7: corrinoid adenosyltransferase (EC 2.5.1.17). Genes: cobO (COO59_03340, A0A2K1QD50)
  2 cob(II)yrinate a,c diamide + reduced [electron-transfer flavoprotein] + 2 ATP = 2 adenosylcob(III)yrinate a,c-diamide + 2 triphosphate + oxidized [electron-transfer flavoprotein] + 3 H(+) [RHEA:11528]
  2 cob(II)alamin + reduced [electron-transfer flavoprotein] + 2 ATP = 2 adenosylcob(III)alamin + 2 triphosphate + oxidized [electron-transfer flavoprotein] + 3 H(+) [RHEA:28671]

Sub-pathway: precorrin-2 from uroporphyrinogen III
Step 1 of 1: uroporphyrinogen-III C-methyltransferase (EC 2.1.1.107); precorrin-2 dehydrogenase (EC 1.3.1.76); sirohydrochlorin ferrochelatase (EC 4.99.1.4). Genes: cobA (COO59_14120, A0A2K1Q7P9), cobA (COO59_10450, A0A2K1QA75)
  uroporphyrinogen III + 2 S-adenosyl-L-methionine = precorrin-2 + 2 S-adenosyl-L-homocysteine + H(+) [RHEA:32459]
  precorrin-2 + NAD(+) = sirohydrochlorin + NADH + 2 H(+) [RHEA:15613]
  siroheme + 2 H(+) = sirohydrochlorin + Fe(2+) [RHEA:24360]

Pathway: adenosylcobalamin biosynthesis (cofactor biosynthesis) in Mixta theicola.
